AMP biosynthesis via de novo pathway in Alkalihalobacillus trypoxylicola

Class: Purine metabolism. Proteins placed by automatic annotation (unreviewed entries).

Sub-pathway: AMP from IMP
Step 1 of 2: adenylosuccinate synthase (EC 6.3.4.4). Genes: purA (AZF04_08940, A0A162DH92)
  IMP + L-aspartate + GTP = N(6)-(1,2-dicarboxyethyl)-AMP + GDP + phosphate + 2 H(+) [RHEA:15753]
Step 2 of 2: adenylosuccinate lyase (EC 4.3.2.2). Genes: AZF04_09255 (A0A162D4K4)
  N(6)-(1,2-dicarboxyethyl)-AMP = fumarate + AMP [RHEA:16853]
  (2S)-2-[5-amino-1-(5-phospho-beta-D-ribosyl)imidazole-4-carboxamido]succinate = 5-amino-1-(5-phospho-beta-D-ribosyl)imidazole-4-carboxamide + fumarate [RHEA:23920]
